FMN biosynthesis in Planococcus halocryophilus

Class: Cofactor biosynthesis. Proteins placed by automatic annotation (unreviewed entries).

Sub-pathway: FMN from riboflavin (ATP route)
Step 1 of 1: riboflavin kinase (EC 2.7.1.26); FAD synthase (EC 2.7.7.2). Genes: BBI08_06620 (A0A1C7DQ62)
  riboflavin + ATP = FMN + ADP + H(+) [RHEA:14357]
  FMN + ATP + H(+) = FAD + diphosphate [RHEA:17237]
